Organism: Kytococcus sedentarius DSM 20547. Proteins placed by automatic annotation (unreviewed entries).

Member: fructose-bisphosphatase (EC 3.1.3.11). Genes: Ksed_20440 (C7NKU7)
  beta-D-fructose 1,6-bisphosphate + H2O = beta-D-fructose 6-phosphate + phosphate [RHEA:11064]
Member: triose-phosphate isomerase (EC 5.3.1.1). Genes: tpiA (Ksed_13130, C7NHI7)
  D-glyceraldehyde 3-phosphate = dihydroxyacetone phosphate [RHEA:18585]

Pathway: gluconeogenesis (carbohydrate biosynthesis) in Kytococcus sedentarius DSM 20547.
